Pathway: Toluene degradation - Paracoccus versutus
KEGG pathway pver00623
Organism: Paracoccus versutus (Prokaryotes > Bacteria > Alphaproteobacteria > Paracoccus)
Derived from the reference map by orthology, which does not show that the pathway is active here.
Class: Metabolism > Xenobiotics biodegradation and metabolism

[Reactions]
  3-Chloro-2-methyldienelactone => 3-Chloro-2-methylmaleylacetate. 3-Chloro-2-methyldienelactone + H2O <=> 3-Chloro-2-methylmaleylacetate (R09220, EC 3.1.1.45). Catalysed by carboxymethylenebutenolidase: E3U25_16705.
  2-Chloro-5-methyl-cis-dienelactone => 2-Chloro-5-methylmaleylacetate. 2-Chloro-5-methyl-cis-dienelactone + H2O <=> 2-Chloro-5-methylmaleylacetate (R09222, EC 3.1.1.45). Catalysed by carboxymethylenebutenolidase: E3U25_16705.
